CDP-diacylglycerol biosynthesis in Chryseobacterium oleae

Class: Phospholipid metabolism. Proteins placed by automatic annotation (unreviewed entries).

Sub-pathway: CDP-diacylglycerol from sn-glycerol 3-phosphate
Step 3 of 3: phosphatidate cytidylyltransferase (EC 2.7.7.41). Genes: SAMN05421594_3225 (A0A1I5A044), SAMN05421594_3565 (A0A1I5AMI1)
  a 1,2-diacyl-sn-glycero-3-phosphate + CTP + H(+) = a CDP-1,2-diacyl-sn-glycerol + diphosphate [RHEA:16229]
